Fatty acid biosynthesis in Halopseudomonas litoralis

Class: Lipid metabolism. Proteins placed by automatic annotation (unreviewed entries).

Member: enoyl-[acyl-carrier-protein] reductase (NADH) (EC 1.3.1.9). Genes: SAMN05216198_1208 (A0A1H1PJM2)
  a 2,3-saturated acyl-[ACP] + NAD(+) = a (2E)-enoyl-[ACP] + NADH + H(+) [RHEA:10240]
Member: 3-hydroxyacyl-[acyl-carrier-protein] dehydratase (EC 4.2.1.59); trans-2-decenoyl-[acyl-carrier-protein] isomerase (EC 5.3.3.14). Genes: fabA (SAMN05216198_1917, A0A1H1S5C3)
  a (3R)-hydroxyacyl-[ACP] = a (2E)-enoyl-[ACP] + H2O [RHEA:13097]
  (3R)-hydroxydecanoyl-[ACP] = (2E)-decenoyl-[ACP] + H2O [RHEA:41860]
  (2E)-decenoyl-[ACP] = (3Z)-decenoyl-[ACP] [RHEA:23568]
Member: 3-oxoacyl-[acyl-carrier-protein] reductase (EC 1.1.1.100). Genes: SAMN05216198_1809 (A0A1H1RP72)
  a (3R)-hydroxyacyl-[ACP] + NADP(+) = a 3-oxoacyl-[ACP] + NADPH + H(+) [RHEA:17397]
Member: beta-ketoacyl-[acyl-carrier-protein] synthase I (EC 2.3.1.41). Genes: SAMN05216198_1918 (A0A1H1S413)
  a fatty acyl-[ACP] + malonyl-[ACP] + H(+) = a 3-oxoacyl-[ACP] + holo-[ACP] + CO2 [RHEA:22836]
  (3Z)-decenoyl-[ACP] + malonyl-[ACP] + H(+) = 3-oxo-(5Z)-dodecenoyl-[ACP] + holo-[ACP] + CO2 [RHEA:54940]
Member: beta-ketoacyl-[acyl-carrier-protein] synthase I (EC 2.3.1.41); beta-ketoacyl-[acyl-carrier-protein] synthase II (EC 2.3.1.179). Genes: SAMN05216198_1807 (A0A1H1RPD0)
  a fatty acyl-[ACP] + malonyl-[ACP] + H(+) = a 3-oxoacyl-[ACP] + holo-[ACP] + CO2 [RHEA:22836]
  (9Z)-hexadecenoyl-[ACP] + malonyl-[ACP] + H(+) = 3-oxo-(11Z)-octadecenoyl-[ACP] + holo-[ACP] + CO2 [RHEA:55040]
Other members. Genes: SAMN05216198_0539 (A0A1H1M819), acpP (SAMN05216198_1808, A0A1H1RP94)
